# RNA biosynthesis > transcriptional regulation > transcriptional repression > transcriptional repressor (NF-X1)

Organism: Physcomitrium patens
Source: MapMan bin assignment (PLAZA 5.0)

Genes assigned to this bin (3):
- LOC112277216 (NF-X1-type zinc finger protein NFXL1)
- LOC112295418 (NF-X1-type zinc finger protein NFXL2)
- Pp3c25_1050

Identifier: 15.5.51.5
Parent bin: RNA biosynthesis > transcriptional regulation > transcriptional repression
